L-tyrosine biosynthesis in Lachnoanaerobaculum umeaense

Class: Amino-acid biosynthesis. Proteins placed by automatic annotation (unreviewed entries).

Sub-pathway: (4-hydroxyphenyl)pyruvate from prephenate (NAD(+) route)
Step 1 of 1: prephenate dehydrogenase (EC 1.3.1.12). Genes: D4A81_04595 (A0A385PYN7)
  prephenate + NAD(+) = 3-(4-hydroxyphenyl)pyruvate + CO2 + NADH [RHEA:13869]
